Regulon: OMERI01G22970 targets (part 2 of 6)
Species: Oryza meridionalis
Database: PlantRegMap
Method: promoter scan with the factor's binding motif, no further support

Genes with the motif in their promoter, continued:
OMERI02G05330, OMERI02G05370, OMERI02G05440, OMERI02G05460, OMERI02G05520, OMERI02G05610, OMERI02G05630, OMERI02G05730, OMERI02G05740, OMERI02G05750, OMERI02G05760, OMERI02G05800, OMERI02G05810, OMERI02G05850, OMERI02G05880, OMERI02G05890, OMERI02G05910, OMERI02G05980, OMERI02G06030, OMERI02G06080, OMERI02G06090, OMERI02G06100, OMERI02G06110, OMERI02G06120, OMERI02G06130,
OMERI02G06160, OMERI02G06170, OMERI02G06180, OMERI02G06270, OMERI02G06280, OMERI02G06350, OMERI02G06400, OMERI02G06420, OMERI02G06480, OMERI02G06510, OMERI02G06520, OMERI02G06550, OMERI02G06580, OMERI02G06620, OMERI02G06630, OMERI02G06680, OMERI02G06700, OMERI02G06720, OMERI02G06730, OMERI02G06750, OMERI02G06820, OMERI02G06830, OMERI02G06840, OMERI02G06850, OMERI02G06930,
OMERI02G06940, OMERI02G06950, OMERI02G06960, OMERI02G06970, OMERI02G07000, OMERI02G07020, OMERI02G07070, OMERI02G07110, OMERI02G07130, OMERI02G07160, OMERI02G07170, OMERI02G07300, OMERI02G07340, OMERI02G07350, OMERI02G07400, OMERI02G07420, OMERI02G07450, OMERI02G07500, OMERI02G07530, OMERI02G07570, OMERI02G07600, OMERI02G07640, OMERI02G07660, OMERI02G07690, OMERI02G07720,
OMERI02G07730, OMERI02G07760, OMERI02G07790, OMERI02G07810, OMERI02G07840, OMERI02G07850, OMERI02G07870, OMERI02G07930, OMERI02G08030, OMERI02G08040, OMERI02G08070, OMERI02G08090, OMERI02G08100, OMERI02G08110, OMERI02G08140, OMERI02G08190, OMERI02G08270, OMERI02G08320, OMERI02G08390, OMERI02G08460, OMERI02G08520, OMERI02G08550, OMERI02G08570, OMERI02G08590, OMERI02G08640,
OMERI02G08700, OMERI02G08750, OMERI02G08770, OMERI02G08780, OMERI02G08810, OMERI02G08840, OMERI02G08850, OMERI02G08930, OMERI02G08940, OMERI02G08950, OMERI02G09000, OMERI02G09010, OMERI02G09050, OMERI02G09120, OMERI02G09130, OMERI02G09150, OMERI02G09160, OMERI02G09220, OMERI02G09230, OMERI02G09240, OMERI02G09280, OMERI02G09290, OMERI02G09300, OMERI02G09340, OMERI02G09360,
OMERI02G09370, OMERI02G09390, OMERI02G09420, OMERI02G09430, OMERI02G09490, OMERI02G09500, OMERI02G09590, OMERI02G09690, OMERI02G09780, OMERI02G09790, OMERI02G09810, OMERI02G09840, OMERI02G09930, OMERI02G09950, OMERI02G09960, OMERI02G09990, OMERI02G10000, OMERI02G10030, OMERI02G10040, OMERI02G10060, OMERI02G10100, OMERI02G10110, OMERI02G10150, OMERI02G10170, OMERI02G10180,
OMERI02G10220, OMERI02G10260, OMERI02G10270, OMERI02G10300, OMERI02G10380, OMERI02G10390, OMERI02G10470, OMERI02G10490, OMERI02G10500, OMERI02G10550, OMERI02G10560, OMERI02G10570, OMERI02G10580, OMERI02G10600, OMERI02G10630, OMERI02G10640, OMERI02G10660, OMERI02G10670, OMERI02G10750, OMERI02G10790, OMERI02G10810, OMERI02G10880, OMERI02G10890, OMERI02G10900, OMERI02G10920,
OMERI02G10940, OMERI02G10950, OMERI02G10960, OMERI02G11030, OMERI02G11060, OMERI02G11080, OMERI02G11090, OMERI02G11110, OMERI02G11120, OMERI02G11150, OMERI02G11170, OMERI02G11190, OMERI02G11250, OMERI02G11300, OMERI02G11310, OMERI02G11330, OMERI02G11350, OMERI02G11370, OMERI02G11380, OMERI02G11390, OMERI02G11400, OMERI02G11410, OMERI02G11420, OMERI02G11430, OMERI02G11450,
OMERI02G11460, OMERI02G11470, OMERI02G11490, OMERI02G11500, OMERI02G11530, OMERI02G11540, OMERI02G11570, OMERI02G11590, OMERI02G11600, OMERI02G11670, OMERI02G11690, OMERI02G11700, OMERI02G11710, OMERI02G11720, OMERI02G11730, OMERI02G11800, OMERI02G11850, OMERI02G11860, OMERI02G11880, OMERI02G11910, OMERI02G11950, OMERI02G11960, OMERI02G12070, OMERI02G12080, OMERI02G12100,
OMERI02G12160, OMERI02G12210, OMERI02G12230, OMERI02G12310, OMERI02G12350, OMERI02G12390, OMERI02G12440, OMERI02G12470, OMERI02G12500, OMERI02G12530, OMERI02G12540, OMERI02G12560, OMERI02G12590, OMERI02G12620, OMERI02G12640, OMERI02G12670, OMERI02G12680, OMERI02G12720, OMERI02G12750, OMERI02G12760, OMERI02G12770, OMERI02G12790, OMERI02G12840, OMERI02G12960, OMERI02G12970,
OMERI02G13010, OMERI02G13050, OMERI02G13060, OMERI02G13080, OMERI02G13110, OMERI02G13160, OMERI02G13170, OMERI02G13210, OMERI02G13280, OMERI02G13290, OMERI02G13420, OMERI02G13430, OMERI02G13440, OMERI02G13450, OMERI02G13460, OMERI02G13510, OMERI02G13530, OMERI02G13600, OMERI02G13640, OMERI02G13650, OMERI02G13660, OMERI02G13700, OMERI02G13710, OMERI02G13730, OMERI02G13740,
OMERI02G13760, OMERI02G13770, OMERI02G13830, OMERI02G13840, OMERI02G13860, OMERI02G13890, OMERI02G13900, OMERI02G13960, OMERI02G13970, OMERI02G14040, OMERI02G14050, OMERI02G14080, OMERI02G14100, OMERI02G14160, OMERI02G14170, OMERI02G14180, OMERI02G14200, OMERI02G14230, OMERI02G14270, OMERI02G14320, OMERI02G14370, OMERI02G14380, OMERI02G14420, OMERI02G14440, OMERI02G14500,
OMERI02G14520, OMERI02G14540, OMERI02G14550, OMERI02G14560, OMERI02G14580, OMERI02G14670, OMERI02G14680, OMERI02G14730, OMERI02G14740, OMERI02G14770, OMERI02G14780, OMERI02G14800, OMERI02G14810, OMERI02G14830, OMERI02G14840, OMERI02G14870, OMERI02G14880, OMERI02G14930, OMERI02G14940, OMERI02G14980, OMERI02G15030, OMERI02G15040, OMERI02G15080, OMERI02G15140, OMERI02G15160,
OMERI02G15210, OMERI02G15220, OMERI02G15230, OMERI02G15270, OMERI02G15280, OMERI02G15290, OMERI02G15300, OMERI02G15360, OMERI02G15370, OMERI02G15470, OMERI02G15500, OMERI02G15510, OMERI02G15530, OMERI02G15650, OMERI02G15700, OMERI02G15710, OMERI02G15820, OMERI02G15830, OMERI02G15860, OMERI02G15900, OMERI02G15930, OMERI02G15940, OMERI02G15950, OMERI02G15980, OMERI02G16010,
OMERI02G16030, OMERI02G16050, OMERI02G16060, OMERI02G16070, OMERI02G16080, OMERI02G16100, OMERI02G16130, OMERI02G16170, OMERI02G16180, OMERI02G16200, OMERI02G16330, OMERI02G16350, OMERI02G16360, OMERI02G16370, OMERI02G16440, OMERI02G16450, OMERI02G16470, OMERI02G16490, OMERI02G16500, OMERI02G16510, OMERI02G16520, OMERI02G16570, OMERI02G16600, OMERI02G16710, OMERI02G16730,
OMERI02G16750, OMERI02G16840, OMERI02G16850, OMERI02G16880, OMERI02G16910, OMERI02G16920, OMERI02G16930, OMERI02G16950, OMERI02G16990, OMERI02G17070, OMERI02G17080, OMERI02G17160, OMERI02G17170, OMERI02G17210, OMERI02G17260, OMERI02G17290, OMERI02G17300, OMERI02G17320, OMERI02G17370, OMERI02G17390, OMERI02G17430, OMERI02G17450, OMERI02G17460, OMERI02G17470, OMERI02G17500,
OMERI02G17510, OMERI02G17590, OMERI02G17600, OMERI02G17610, OMERI02G17650, OMERI02G17660, OMERI02G17680, OMERI02G17700, OMERI02G17710, OMERI02G17720, OMERI02G17730, OMERI02G17760, OMERI02G17820, OMERI02G17830, OMERI02G17870, OMERI02G17940, OMERI02G17980, OMERI02G18040, OMERI02G18100, OMERI02G18120, OMERI02G18150, OMERI02G18160, OMERI02G18180, OMERI02G18210, OMERI02G18220,
OMERI02G18250, OMERI02G18260, OMERI02G18400, OMERI02G18440, OMERI02G18460, OMERI02G18470, OMERI02G18480, OMERI02G18490, OMERI02G18500, OMERI02G18520, OMERI02G18550, OMERI02G18560, OMERI02G18570, OMERI02G18620, OMERI02G18640, OMERI02G18660, OMERI02G18680, OMERI02G18770, OMERI02G18800, OMERI02G18840, OMERI02G18850, OMERI02G18920, OMERI02G18930, OMERI02G18940, OMERI02G18950,
OMERI02G18970, OMERI02G18990, OMERI02G19010, OMERI02G19030, OMERI02G19050, OMERI02G19070, OMERI02G19100, OMERI02G19110, OMERI02G19120, OMERI02G19130, OMERI02G19170, OMERI02G19250, OMERI02G19260, OMERI02G19280, OMERI02G19290, OMERI02G19310, OMERI02G19320, OMERI02G19350, OMERI02G19380, OMERI02G19390, OMERI02G19420, OMERI02G19430, OMERI02G19440, OMERI02G19450, OMERI02G19490,
OMERI02G19500, OMERI02G19510, OMERI02G19540, OMERI02G19570, OMERI02G19660, OMERI02G19670, OMERI02G19690, OMERI02G19710, OMERI02G19730, OMERI02G19750, OMERI02G19770, OMERI02G19780, OMERI02G19810, OMERI02G19850, OMERI02G19890, OMERI02G19920, OMERI02G19940, OMERI02G19960, OMERI02G19970, OMERI02G19980, OMERI02G20010, OMERI02G20020, OMERI02G20080, OMERI02G20120, OMERI02G20130,
OMERI02G20140, OMERI02G20150, OMERI02G20220, OMERI02G20260, OMERI02G20280, OMERI02G20330, OMERI02G20340, OMERI02G20360, OMERI02G20380, OMERI02G20390, OMERI02G20400, OMERI02G20440, OMERI02G20470, OMERI02G20490, OMERI02G20500, OMERI02G20520, OMERI02G20540, OMERI02G20550, OMERI02G20590, OMERI02G20610, OMERI02G20620, OMERI02G20640, OMERI02G20650, OMERI02G20660, OMERI02G20670,
OMERI02G20690, OMERI02G20710, OMERI02G20730, OMERI02G20740, OMERI02G20750, OMERI02G20790, OMERI02G20800, OMERI02G20810, OMERI02G20840, OMERI02G20910, OMERI02G20930, OMERI02G20970, OMERI02G21010, OMERI02G21020, OMERI02G21060, OMERI02G21070, OMERI02G21120, OMERI02G21160, OMERI02G21210, OMERI02G21230, OMERI02G21290, OMERI02G21360, OMERI02G21370, OMERI02G21380, OMERI02G21440,
OMERI02G21450, OMERI02G21460, OMERI02G21480, OMERI02G21490, OMERI02G21510, OMERI02G21540, OMERI02G21550, OMERI02G21590, OMERI02G21700, OMERI02G21750, OMERI02G21760, OMERI02G21780, OMERI02G21890, OMERI02G21940, OMERI02G21980, OMERI02G22000, OMERI02G22010, OMERI02G22040, OMERI02G22130, OMERI02G22210, OMERI02G22220, OMERI02G22230, OMERI02G22240, OMERI02G22250, OMERI02G22260,
OMERI02G22270, OMERI02G22290, OMERI02G22300, OMERI02G22320, OMERI02G22350, OMERI02G22400, OMERI02G22420, OMERI02G22460, OMERI02G22470, OMERI02G22480, OMERI02G22490, OMERI02G22540, OMERI02G22580, OMERI02G22680, OMERI02G22730, OMERI02G22740, OMERI02G22780, OMERI02G22790, OMERI02G22810, OMERI02G22890, OMERI02G22910, OMERI02G22920, OMERI02G22950, OMERI02G22970, OMERI02G22980,
OMERI02G23000, OMERI02G23010, OMERI02G23020, OMERI02G23090, OMERI02G23110, OMERI02G23130, OMERI02G23150, OMERI02G23180, OMERI02G23190, OMERI02G23220, OMERI02G23330, OMERI02G23360, OMERI02G23370, OMERI02G23380, OMERI02G23390, OMERI02G23400, OMERI02G23420, OMERI02G23440, OMERI02G23450, OMERI02G23530, OMERI02G23540, OMERI02G23550, OMERI02G23570, OMERI02G23650, OMERI02G23690,
OMERI02G23700, OMERI02G23720, OMERI02G23730, OMERI02G23760, OMERI02G23770, OMERI02G23780, OMERI02G23830, OMERI02G23840, OMERI02G23870, OMERI02G23880, OMERI02G23920, OMERI02G23930, OMERI02G23940, OMERI02G23950, OMERI02G23990, OMERI02G24010, OMERI02G24060, OMERI02G24070, OMERI02G24110, OMERI02G24170, OMERI02G24180, OMERI02G24200, OMERI02G24210, OMERI02G24230, OMERI02G24300,
OMERI02G24310, OMERI02G24320, OMERI02G24360, OMERI02G24400, OMERI02G24450, OMERI02G24600, OMERI02G24610, OMERI02G24620, OMERI02G24630, OMERI02G24660, OMERI02G24680, OMERI02G24700, OMERI02G24720, OMERI02G24740, OMERI02G24760, OMERI02G24770, OMERI02G24810, OMERI02G24850, OMERI02G24920, OMERI02G25050, OMERI02G25100, OMERI02G25210, OMERI02G25230, OMERI02G25250, OMERI02G25260,
OMERI02G25270, OMERI02G25310, OMERI02G25340, OMERI02G25350, OMERI02G25390, OMERI02G25430, OMERI02G25440, OMERI02G25560, OMERI02G25580, OMERI02G25590, OMERI02G25660, OMERI02G25750, OMERI02G25760, OMERI02G25790, OMERI02G25830, OMERI02G25840, OMERI02G25860, OMERI02G25880, OMERI02G25890, OMERI02G25900, OMERI02G25960, OMERI02G26010, OMERI02G26030, OMERI02G26040, OMERI02G26060,
OMERI02G26090, OMERI02G26120, OMERI02G26130, OMERI02G26140, OMERI02G26180, OMERI02G26190, OMERI02G26200, OMERI02G26230, OMERI02G26260, OMERI02G26290, OMERI02G26310, OMERI02G26350, OMERI02G26360, OMERI02G26380, OMERI02G26390, OMERI02G26400, OMERI02G26410, OMERI02G26450, OMERI02G26500, OMERI02G26530, OMERI02G26540, OMERI02G26560, OMERI02G26580, OMERI02G26590, OMERI02G26600,
OMERI02G26620, OMERI02G26630, OMERI02G26660, OMERI02G26670, OMERI02G26690, OMERI02G26730, OMERI02G26760, OMERI02G26770, OMERI02G26800, OMERI02G26870, OMERI02G26960, OMERI02G26970, OMERI02G27010, OMERI02G27060, OMERI02G27080, OMERI02G27140, OMERI02G27160, OMERI02G27180, OMERI02G27200, OMERI02G27220, OMERI02G27270, OMERI02G27320, OMERI02G27350, OMERI02G27370, OMERI02G27390,
OMERI02G27400, OMERI02G27430, OMERI02G27470, OMERI02G27490, OMERI02G27500, OMERI02G27510, OMERI02G27540, OMERI02G27570, OMERI02G27600, OMERI02G27690, OMERI02G27700, OMERI02G27730, OMERI02G27760, OMERI02G27790, OMERI02G27810, OMERI02G27820, OMERI02G27830, OMERI02G27840, OMERI02G27890, OMERI02G27960, OMERI02G28000, OMERI02G28010, OMERI02G28020, OMERI02G28040, OMERI02G28090,
OMERI02G28120, OMERI02G28130, OMERI02G28140, OMERI02G28160, OMERI02G28190, OMERI02G28210, OMERI02G28270, OMERI02G28360, OMERI02G28390, OMERI02G28400, OMERI02G28430, OMERI02G28440, OMERI02G28450, OMERI02G28460, OMERI02G28540, OMERI02G28560, OMERI02G28580, OMERI02G28590, OMERI02G28600, OMERI02G28610, OMERI02G28630, OMERI02G28660, OMERI02G28690, OMERI02G28700, OMERI02G28740,
OMERI02G28760, OMERI02G28830, OMERI02G28870, OMERI02G28920, OMERI02G28970, OMERI02G28980, OMERI02G28990, OMERI02G29030, OMERI02G29050, OMERI02G29100, OMERI02G29110, OMERI02G29160, OMERI02G29170, OMERI02G29180, OMERI02G29190, OMERI02G29200, OMERI02G29210, OMERI02G29260, OMERI02G29280, OMERI02G29300, OMERI02G29310, OMERI02G29320, OMERI02G29340, OMERI02G29370, OMERI02G29380,
OMERI02G29400, OMERI02G29410, OMERI02G29420, OMERI02G29470, OMERI02G29500, OMERI02G29530, OMERI02G29550, OMERI02G29580, OMERI02G29620, OMERI02G29650, OMERI02G29670, OMERI02G29680, OMERI02G29730, OMERI02G29740, OMERI02G29770, OMERI02G29780, OMERI02G29800, OMERI02G29820, OMERI02G29830, OMERI02G29840, OMERI02G29850, OMERI02G29870, OMERI02G29880, OMERI02G29940, OMERI02G29980,
OMERI02G30040, OMERI02G30050, OMERI02G30090, OMERI02G30150, OMERI02G30200, OMERI02G30230, OMERI02G30250, OMERI02G30260, OMERI02G30270, OMERI02G30280, OMERI02G30330, OMERI02G30420, OMERI02G30430, OMERI02G30460, OMERI02G30470, OMERI02G30480, OMERI02G30490, OMERI02G30500, OMERI02G30520, OMERI02G30530, OMERI02G30590, OMERI02G30600, OMERI02G30660, OMERI02G30670, OMERI02G30690,
OMERI02G30700, OMERI02G30710, OMERI02G30770, OMERI02G30850, OMERI02G30880, OMERI02G30910, OMERI02G30920, OMERI02G30980, OMERI02G31000, OMERI02G31050, OMERI02G31110, OMERI02G31140, OMERI02G31150, OMERI02G31170, OMERI02G31180, OMERI02G31190, OMERI02G31200, OMERI02G31210, OMERI02G31250, OMERI02G31290, OMERI02G31300, OMERI02G31370, OMERI02G31400, OMERI02G31430, OMERI02G31530,
OMERI02G31570, OMERI02G31670, OMERI02G31720, OMERI02G31760, OMERI02G31790, OMERI02G31810, OMERI02G31820, OMERI02G31880, OMERI02G31890, OMERI02G31910, OMERI02G31980, OMERI02G32010, OMERI02G32030, OMERI02G32080, OMERI02G32130, OMERI02G32140, OMERI02G32200, OMERI02G32220, OMERI02G32240, OMERI02G32260, OMERI02G32270, OMERI02G32290, OMERI02G32300, OMERI02G32320, OMERI02G32330,
OMERI02G32360, OMERI02G32410, OMERI02G32420, OMERI02G32460, OMERI02G32500, OMERI02G32510, OMERI02G32530, OMERI02G32540, OMERI02G32590, OMERI02G32680, OMERI02G32700, OMERI02G32750, OMERI02G32760, OMERI02G32870, OMERI02G32890, OMERI02G32910, OMERI02G32920, OMERI02G32930, OMERI02G32950, OMERI02G32970, OMERI02G32990, OMERI02G33000, OMERI02G33010, OMERI02G33020, OMERI02G33060,
OMERI02G33080, OMERI02G33090, OMERI02G33120, OMERI02G33180, OMERI02G33210, OMERI02G33220, OMERI02G33240, OMERI02G33270, OMERI02G33280, OMERI02G33290, OMERI02G33300, OMERI02G33310, OMERI02G33320, OMERI02G33380, OMERI02G33430, OMERI02G33450, OMERI02G33470, OMERI02G33480, OMERI02G33510, OMERI02G33530, OMERI02G33550, OMERI02G33590, OMERI02G33600, OMERI02G33610, OMERI02G33620,
OMERI02G33660, OMERI02G33690, OMERI02G33700, OMERI02G33720, OMERI02G33760, OMERI02G33800, OMERI02G33810, OMERI02G33820, OMERI02G33870, OMERI02G33890, OMERI02G33900, OMERI02G33930, OMERI02G33940, OMERI02G33960, OMERI02G33970, OMERI02G34000, OMERI02G34010, OMERI02G34090, OMERI02G34120, OMERI02G34150, OMERI02G34170, OMERI02G34180, OMERI02G34190, OMERI02G34210, OMERI02G34240,
OMERI02G34280, OMERI02G34290, OMERI02G34310, OMERI02G34320, OMERI02G34420, OMERI02G34430, OMERI02G34440, OMERI02G34470, OMERI02G34490, OMERI02G34600, OMERI02G34630, OMERI02G34670, OMERI02G34690, OMERI02G34730, OMERI02G34790, OMERI02G34800, OMERI02G34810, OMERI02G34830, OMERI02G34860, OMERI02G34900, OMERI02G34910, OMERI02G34920, OMERI02G34930, OMERI02G34940, OMERI02G34960,
OMERI02G34970, OMERI02G34980, OMERI02G34990, OMERI02G35010, OMERI02G35020, OMERI02G35040, OMERI02G35050, OMERI02G35060, OMERI02G35130, OMERI02G35140, OMERI02G35150, OMERI02G35170, OMERI02G35190, OMERI02G35210, OMERI02G35230, OMERI02G35240, OMERI02G35250, OMERI02G35290, OMERI02G35300, OMERI02G35330, OMERI02G35360, OMERI02G35370, OMERI02G35390, OMERI02G35460, OMERI02G35470,
OMERI02G35490, OMERI02G35520, OMERI02G35550, OMERI02G35600, OMERI02G35620, OMERI02G35670, OMERI02G35740, OMERI02G35750, OMERI02G35790, OMERI02G35810, OMERI02G35830, OMERI02G35840, OMERI02G35870, OMERI02G35880, OMERI02G35890, OMERI02G35940, OMERI02G35950, OMERI02G35970, OMERI02G35980, OMERI02G35990, OMERI02G36000, OMERI02G36010, OMERI02G36020, OMERI02G36030, OMERI02G36070,
OMERI02G36080, OMERI02G36180, OMERI02G36190, OMERI02G36200, OMERI02G36210, OMERI02G36220, OMERI02G36260, OMERI02G36270, OMERI02G36280, OMERI02G36290, OMERI02G36300, OMERI03G00030, OMERI03G00050, OMERI03G00060, OMERI03G00090, OMERI03G00120, OMERI03G00140, OMERI03G00160, OMERI03G00200, OMERI03G00270, OMERI03G00300, OMERI03G00330, OMERI03G00380, OMERI03G00390, OMERI03G00400,
OMERI03G00410, OMERI03G00440, OMERI03G00480, OMERI03G00510, OMERI03G00520, OMERI03G00600, OMERI03G00640, OMERI03G00650, OMERI03G00730, OMERI03G00750, OMERI03G00770, OMERI03G00780, OMERI03G00810, OMERI03G00820, OMERI03G00860, OMERI03G00870, OMERI03G00880, OMERI03G00890, OMERI03G00900, OMERI03G00910, OMERI03G00920, OMERI03G00930, OMERI03G00940, OMERI03G00990, OMERI03G01010,
OMERI03G01040, OMERI03G01080, OMERI03G01090, OMERI03G01120, OMERI03G01280, OMERI03G01290, OMERI03G01340, OMERI03G01370, OMERI03G01380, OMERI03G01510, OMERI03G01520, OMERI03G01540, OMERI03G01590, OMERI03G01600, OMERI03G01620, OMERI03G01690, OMERI03G01790, OMERI03G01810, OMERI03G01830, OMERI03G01840, OMERI03G01850, OMERI03G01950, OMERI03G01960, OMERI03G01990, OMERI03G02000,
OMERI03G02010, OMERI03G02030, OMERI03G02040, OMERI03G02050, OMERI03G02070, OMERI03G02080, OMERI03G02190, OMERI03G02240, OMERI03G02320, OMERI03G02360, OMERI03G02380, OMERI03G02430, OMERI03G02450, OMERI03G02470, OMERI03G02490, OMERI03G02530, OMERI03G02600, OMERI03G02610, OMERI03G02640, OMERI03G02650, OMERI03G02820, OMERI03G02840, OMERI03G02860, OMERI03G02880, OMERI03G02930,
OMERI03G02960, OMERI03G02990, OMERI03G03010, OMERI03G03020, OMERI03G03050, OMERI03G03160, OMERI03G03170, OMERI03G03180, OMERI03G03210, OMERI03G03250, OMERI03G03280, OMERI03G03290, OMERI03G03320, OMERI03G03330, OMERI03G03390, OMERI03G03400, OMERI03G03410, OMERI03G03430, OMERI03G03450, OMERI03G03460, OMERI03G03520, OMERI03G03530, OMERI03G03540, OMERI03G03610, OMERI03G03620,
OMERI03G03690, OMERI03G03700, OMERI03G03740, OMERI03G03780, OMERI03G03800, OMERI03G03890, OMERI03G04010, OMERI03G04060, OMERI03G04070, OMERI03G04080, OMERI03G04100, OMERI03G04160, OMERI03G04190, OMERI03G04200, OMERI03G04210, OMERI03G04240, OMERI03G04260, OMERI03G04300, OMERI03G04310, OMERI03G04350, OMERI03G04370, OMERI03G04400, OMERI03G04410, OMERI03G04480, OMERI03G04540,
OMERI03G04570, OMERI03G04620, OMERI03G04650, OMERI03G04700, OMERI03G04710, OMERI03G04760, OMERI03G04800, OMERI03G04820, OMERI03G04860, OMERI03G04900, OMERI03G04930, OMERI03G04940, OMERI03G04960, OMERI03G05000, OMERI03G05010, OMERI03G05100, OMERI03G05110, OMERI03G05120, OMERI03G05140, OMERI03G05240, OMERI03G05250, OMERI03G05280, OMERI03G05290, OMERI03G05310, OMERI03G05330,
OMERI03G05340, OMERI03G05360, OMERI03G05450, OMERI03G05460, OMERI03G05470, OMERI03G05550, OMERI03G05560, OMERI03G05600, OMERI03G05630, OMERI03G05640, OMERI03G05650, OMERI03G05690, OMERI03G05700, OMERI03G05750, OMERI03G05770, OMERI03G05780, OMERI03G05790, OMERI03G05820, OMERI03G05840, OMERI03G05860, OMERI03G05870, OMERI03G05920, OMERI03G06010, OMERI03G06070, OMERI03G06080,
OMERI03G06110, OMERI03G06130, OMERI03G06160, OMERI03G06170, OMERI03G06210, OMERI03G06220, OMERI03G06230, OMERI03G06270, OMERI03G06290, OMERI03G06300, OMERI03G06360, OMERI03G06370, OMERI03G06420, OMERI03G06460, OMERI03G06510, OMERI03G06560, OMERI03G06590, OMERI03G06680, OMERI03G06700, OMERI03G06720, OMERI03G06740, OMERI03G06750, OMERI03G06760, OMERI03G06800, OMERI03G06850,
OMERI03G06860, OMERI03G06870, OMERI03G06930, OMERI03G06960, OMERI03G06970, OMERI03G07030, OMERI03G07080, OMERI03G07090, OMERI03G07120, OMERI03G07150, OMERI03G07230, OMERI03G07260, OMERI03G07290, OMERI03G07300, OMERI03G07310, OMERI03G07330, OMERI03G07430, OMERI03G07460, OMERI03G07480, OMERI03G07590, OMERI03G07610, OMERI03G07650, OMERI03G07660, OMERI03G07690, OMERI03G07700,
OMERI03G07790, OMERI03G07860, OMERI03G08000, OMERI03G08010, OMERI03G08020, OMERI03G08050, OMERI03G08070, OMERI03G08110, OMERI03G08130, OMERI03G08140, OMERI03G08160, OMERI03G08180, OMERI03G08210, OMERI03G08220, OMERI03G08250, OMERI03G08260, OMERI03G08270, OMERI03G08310, OMERI03G08340, OMERI03G08420, OMERI03G08430, OMERI03G08440, OMERI03G08470, OMERI03G08500, OMERI03G08550,
OMERI03G08560, OMERI03G08570, OMERI03G08660, OMERI03G08750, OMERI03G08760, OMERI03G08820, OMERI03G08870, OMERI03G08880, OMERI03G08890, OMERI03G08930, OMERI03G09030, OMERI03G09080, OMERI03G09090, OMERI03G09130, OMERI03G09170, OMERI03G09280, OMERI03G09290, OMERI03G09320, OMERI03G09330, OMERI03G09420, OMERI03G09430, OMERI03G09450, OMERI03G09490, OMERI03G09550, OMERI03G09620,
OMERI03G09630, OMERI03G09640, OMERI03G09650, OMERI03G09670, OMERI03G09710, OMERI03G09720, OMERI03G09760, OMERI03G09800, OMERI03G09810, OMERI03G09820, OMERI03G09890, OMERI03G09910, OMERI03G09940, OMERI03G09950, OMERI03G10000, OMERI03G10010, OMERI03G10020, OMERI03G10040, OMERI03G10050, OMERI03G10090, OMERI03G10150, OMERI03G10160, OMERI03G10170, OMERI03G10200, OMERI03G10220,
OMERI03G10240, OMERI03G10290, OMERI03G10300, OMERI03G10350, OMERI03G10430, OMERI03G10460, OMERI03G10470, OMERI03G10480, OMERI03G10540, OMERI03G10590, OMERI03G10600, OMERI03G10610, OMERI03G10640, OMERI03G10660, OMERI03G10670, OMERI03G10680, OMERI03G10710, OMERI03G10740, OMERI03G10750, OMERI03G10770, OMERI03G10820, OMERI03G10970, OMERI03G11000, OMERI03G11010, OMERI03G11110,
OMERI03G11130, OMERI03G11160, OMERI03G11180, OMERI03G11230, OMERI03G11240, OMERI03G11270, OMERI03G11300, OMERI03G11360, OMERI03G11380, OMERI03G11390, OMERI03G11400, OMERI03G11450, OMERI03G11520, OMERI03G11540, OMERI03G11550, OMERI03G11570, OMERI03G11580, OMERI03G11600, OMERI03G11640, OMERI03G11650, OMERI03G11660, OMERI03G11750, OMERI03G11770, OMERI03G11780, OMERI03G11800,
OMERI03G11830, OMERI03G11860, OMERI03G11870, OMERI03G11910, OMERI03G11920, OMERI03G11940, OMERI03G11970, OMERI03G11980, OMERI03G12020, OMERI03G12050, OMERI03G12080, OMERI03G12100, OMERI03G12120, OMERI03G12140, OMERI03G12150, OMERI03G12220, OMERI03G12230, OMERI03G12330, OMERI03G12360, OMERI03G12510, OMERI03G12630, OMERI03G12640, OMERI03G12710, OMERI03G12730, OMERI03G12750,
OMERI03G12760, OMERI03G12820, OMERI03G12860, OMERI03G12890, OMERI03G12910, OMERI03G12920, OMERI03G12930, OMERI03G12940, OMERI03G12950, OMERI03G12970, OMERI03G12980, OMERI03G12990, OMERI03G13000, OMERI03G13020, OMERI03G13050, OMERI03G13070, OMERI03G13080, OMERI03G13090, OMERI03G13100, OMERI03G13110, OMERI03G13130, OMERI03G13140, OMERI03G13150, OMERI03G13160, OMERI03G13270,
OMERI03G13290, OMERI03G13320, OMERI03G13360, OMERI03G13380, OMERI03G13390, OMERI03G13400, OMERI03G13450, OMERI03G13460, OMERI03G13470, OMERI03G13490, OMERI03G13500, OMERI03G13510, OMERI03G13520, OMERI03G13530, OMERI03G13560, OMERI03G13590, OMERI03G13630, OMERI03G13700, OMERI03G13730, OMERI03G13770, OMERI03G13860, OMERI03G13940, OMERI03G13960, OMERI03G13990, OMERI03G14050,
OMERI03G14080, OMERI03G14090, OMERI03G14160, OMERI03G14180, OMERI03G14230, OMERI03G14250, OMERI03G14280, OMERI03G14300, OMERI03G14310, OMERI03G14330, OMERI03G14380, OMERI03G14390, OMERI03G14400, OMERI03G14430, OMERI03G14450, OMERI03G14490, OMERI03G14510, OMERI03G14520, OMERI03G14550, OMERI03G14560, OMERI03G14590, OMERI03G14640, OMERI03G14650, OMERI03G14710, OMERI03G14720,
OMERI03G14750, OMERI03G14790, OMERI03G14820, OMERI03G14830, OMERI03G14900, OMERI03G14910, OMERI03G15000, OMERI03G15020, OMERI03G15040, OMERI03G15070, OMERI03G15080, OMERI03G15100, OMERI03G15140, OMERI03G15200, OMERI03G15230, OMERI03G15240, OMERI03G15250, OMERI03G15270, OMERI03G15290, OMERI03G15360, OMERI03G15490, OMERI03G15500, OMERI03G15530, OMERI03G15540, OMERI03G15560,
OMERI03G15600, OMERI03G15630, OMERI03G15650, OMERI03G15670, OMERI03G15690, OMERI03G15730, OMERI03G15790, OMERI03G15800, OMERI03G15810, OMERI03G15820, OMERI03G15870, OMERI03G15910, OMERI03G15940, OMERI03G15950, OMERI03G16010, OMERI03G16020, OMERI03G16050, OMERI03G16090, OMERI03G16120, OMERI03G16130, OMERI03G16140, OMERI03G16180, OMERI03G16190, OMERI03G16220, OMERI03G16230,
OMERI03G16250, OMERI03G16260, OMERI03G16280, OMERI03G16310, OMERI03G16320, OMERI03G16340, OMERI03G16470, OMERI03G16510, OMERI03G16540, OMERI03G16570, OMERI03G16630, OMERI03G16650, OMERI03G16660, OMERI03G16670, OMERI03G16680, OMERI03G16690, OMERI03G16700, OMERI03G16720, OMERI03G16740, OMERI03G16770, OMERI03G16810, OMERI03G16840, OMERI03G16860, OMERI03G16870, OMERI03G16880,
OMERI03G16890, OMERI03G16910, OMERI03G16920, OMERI03G16940, OMERI03G16990, OMERI03G17070, OMERI03G17090, OMERI03G17100, OMERI03G17110, OMERI03G17120, OMERI03G17130, OMERI03G17150, OMERI03G17160, OMERI03G17170, OMERI03G17230, OMERI03G17240, OMERI03G17280, OMERI03G17310, OMERI03G17390, OMERI03G17400, OMERI03G17440, OMERI03G17460, OMERI03G17510, OMERI03G17530, OMERI03G17540,
OMERI03G17570, OMERI03G17580, OMERI03G17620, OMERI03G17630, OMERI03G17650, OMERI03G17680, OMERI03G17690, OMERI03G17700, OMERI03G17710, OMERI03G17720, OMERI03G17730, OMERI03G17750, OMERI03G17760, OMERI03G17770, OMERI03G17790, OMERI03G17800, OMERI03G17820, OMERI03G17870, OMERI03G17910, OMERI03G17920, OMERI03G17930, OMERI03G17950, OMERI03G17960, OMERI03G18000, OMERI03G18020,
OMERI03G18030, OMERI03G18040, OMERI03G18050, OMERI03G18060, OMERI03G18090, OMERI03G18100, OMERI03G18110, OMERI03G18130, OMERI03G18140, OMERI03G18160, OMERI03G18240, OMERI03G18250, OMERI03G18260, OMERI03G18300, OMERI03G18310, OMERI03G18350, OMERI03G18400, OMERI03G18450, OMERI03G18540, OMERI03G18570, OMERI03G18590, OMERI03G18610, OMERI03G18650, OMERI03G18660, OMERI03G18670,
OMERI03G18710, OMERI03G18740, OMERI03G18750, OMERI03G18760, OMERI03G18790, OMERI03G18840, OMERI03G18850, OMERI03G18860, OMERI03G18870, OMERI03G18890, OMERI03G18910, OMERI03G18950, OMERI03G18960, OMERI03G18990, OMERI03G19000, OMERI03G19090, OMERI03G19130, OMERI03G19170, OMERI03G19180, OMERI03G19190, OMERI03G19210, OMERI03G19230, OMERI03G19280, OMERI03G19300, OMERI03G19310,
OMERI03G19340, OMERI03G19350, OMERI03G19360, OMERI03G19390, OMERI03G19400, OMERI03G19470, OMERI03G19480, OMERI03G19520, OMERI03G19550, OMERI03G19560, OMERI03G19570, OMERI03G19580, OMERI03G19600, OMERI03G19610, OMERI03G19620, OMERI03G19630, OMERI03G19640, OMERI03G19660, OMERI03G19680, OMERI03G19750, OMERI03G19800, OMERI03G19860, OMERI03G19870, OMERI03G19930, OMERI03G19970,
OMERI03G20090, OMERI03G20120, OMERI03G20130, OMERI03G20170, OMERI03G20190, OMERI03G20220, OMERI03G20290, OMERI03G20310, OMERI03G20370, OMERI03G20380, OMERI03G20400, OMERI03G20410, OMERI03G20430, OMERI03G20440, OMERI03G20470, OMERI03G20550, OMERI03G20560, OMERI03G20690, OMERI03G20750, OMERI03G20790, OMERI03G20820, OMERI03G20850, OMERI03G20880, OMERI03G20900, OMERI03G20910
